Organism: Chenopodium quinoa
Source: MapMan bin assignment (MapMan store resource 546)

Genes assigned to this bin (3):
- aur62032135-ra
- aur62041664-ra
- aur62039670-ra

MapMan bin: Amino acid metabolism > aspartate group amino acid biosynthesis > asparagine > L-asparaginase
Identifier: 4.2.1.2
Parent bin: Amino acid metabolism > aspartate group amino acid biosynthesis > asparagine
